Ligases: forming phosphoric ester bonds (EC 6.5) in the metabolic network rhea_PLAF7 of Plasmodium falciparum (isolate 3D7)

- 3'-phosphate/5'-hydroxy nucleic acid ligase: a 3'-end 3'-phospho-ribonucleotide-RNA + a 5'-end dephospho-ribonucleoside-RNA + GTP <=> GMP + diphosphate + a ribonucleotidyl-ribonucleotide-RNA [generic compartment 1]. Genes: RTCB. EC 6.5.1.8
- 3'-phosphate/5'-hydroxy nucleic acid ligase: a 3'-end 2',3'-cyclophospho-ribonucleotide-RNA + a 5'-end dephospho-ribonucleoside-RNA + GTP + H2O <=> GMP + diphosphate + a ribonucleotidyl-ribonucleotide-RNA [generic compartment 1]. Genes: RTCB. EC 6.5.1.8
